Biotin biosynthesis in Anaeromicrobium sediminis

Class: Cofactor biosynthesis. Proteins placed by automatic annotation (unreviewed entries).

Sub-pathway: 7,8-diaminononanoate from 8-amino-7-oxononanoate (SAM route)
Step 1 of 1: adenosylmethionine--8-amino-7-oxononanoate transaminase (EC 2.6.1.62). Genes: bioA (CCE28_08015, A0A267MJY9)
  (8S)-8-amino-7-oxononanoate + S-adenosyl-L-methionine = S-adenosyl-4-methylsulfanyl-2-oxobutanoate + (7R,8S)-7,8-diammoniononanoate [RHEA:16861]

Sub-pathway: biotin from 7,8-diaminononanoate
Step 1 of 2: dethiobiotin synthase (EC 6.3.3.3). Genes: bioD (CCE28_08010, A0A267MLU8)
  (7R,8S)-7,8-diammoniononanoate + CO2 + ATP = (4R,5S)-dethiobiotin + ADP + phosphate + 3 H(+) [RHEA:15805]
  (7R,8S)-8-amino-7-(carboxyamino)nonanoate + ATP = (4R,5S)-dethiobiotin + ADP + phosphate + H(+) [RHEA:63684]
Step 2 of 2: biotin synthase (EC 2.8.1.6). Genes: bioB (CCE28_19150, A0A267MCU5)
  (4R,5S)-dethiobiotin + (sulfur carrier)-SH + 2 reduced [2Fe-2S]-[ferredoxin] + 2 S-adenosyl-L-methionine = (sulfur carrier)-H + biotin + 2 5'-deoxyadenosine + 2 L-methionine + 2 oxidized [2Fe-2S]-[ferredoxin] [RHEA:22060]

Not placed at a step:
Member: malonyl-[acyl-carrier protein] O-methyltransferase (EC 2.1.1.197). Genes: bioC (CCE28_09260, A0A267MJG8)
  malonyl-[ACP] + S-adenosyl-L-methionine = malonyl-[ACP] methyl ester + S-adenosyl-L-homocysteine [RHEA:17105]
Member: 8-amino-7-oxononanoate synthase (EC 2.3.1.47). Genes: bioF (CCE28_09270, A0A267MJP0), CCE28_04250 (A0A267MMI8)
  6-carboxyhexanoyl-[ACP] + L-alanine + H(+) = (8S)-8-amino-7-oxononanoate + holo-[ACP] + CO2 [RHEA:42288]
